Pathway: Selenocompound metabolism - Nocardia yunnanensis
KEGG pathway nyu00450
Organism: Nocardia yunnanensis (Prokaryotes > Bacteria > Actinomycetota > Nocardia)
Projected from a reference pathway through KEGG orthologs, so not all of it need apply to this organism.
Class: Metabolism > Metabolism of other amino acids

[Reactions]
- L-Selenocysteine => L-Alanine + Hydrogen selenide. L-Selenocysteine + Reduced acceptor <=> Hydrogen selenide + L-Alanine + Acceptor (R03599, EC 4.4.1.16). Catalysed by cysteine desulfurase / selenocysteine lyase: D7D52_12480, D7D52_17405.
- Selenate => Adenylyl selenate. ATP + Selenate <=> Diphosphate + Adenylyl selenate (R04929, EC 2.7.7.4). Catalysed by bifunctional enzyme CysN/CysC: cysC (D7D52_18675); sulfate adenylyltransferase subunit 1: D7D52_23805; sulfate adenylyltransferase subunit 2: cysD (D7D52_18670), D7D52_23800.
- L-Selenocysteine => L-Selenocystathionine. O-Phosphorylhomoserine + L-Selenocysteine <=> L-Selenocystathionine + Orthophosphate (R04944, EC 2.5.1.48). Catalysed by cystathionine gamma-synthase: D7D52_01880.
- Selenohomocysteine => L-Selenomethionine. Selenohomocysteine + 5-Methyltetrahydropteroyltri-L-glutamate <=> L-Selenomethionine + Tetrahydropteroyltri-L-glutamate (R09365, EC 2.1.1.13, 2.1.1.14). Catalysed by 5-methyltetrahydrofolate--homocysteine methyltransferase: metH (D7D52_31030); 5-methyltetrahydropteroyltriglutamate--homocysteine methyltransferase: D7D52_06000, D7D52_13880.
- L-Selenomethionine => Selenomethionyl-tRNA(Met). ATP + L-Selenomethionine + tRNA(Met) <=> AMP + Diphosphate + Selenomethionyl-tRNA(Met) (R04773, EC 6.1.1.10). Catalysed by methionyl-tRNA synthetase: D7D52_02565.
- L-Selenocysteine => L-Selenocystathionine. O-Succinyl-L-homoserine + L-Selenocysteine <=> L-Selenocystathionine + Succinate (R04946, EC 2.5.1.48). Catalysed by cystathionine gamma-synthase: D7D52_01880.
- Selenate => Selenite. Selenite + H2O + Ferricytochrome c <=> Selenate + Ferrocytochrome c (R07229, EC 1.97.1.9). Catalysed by putative selenate reductase molybdopterin-binding subunit: D7D52_36685.
- Selenite => Hydrogen selenide. Hydrogen selenide + 3 NADP+ + 3 H2O <=> Selenite + 3 NADPH + 5 H+ (R03596, EC 1.8.1.9). Catalysed by thioredoxin reductase (NADPH): trxB (D7D52_13140), D7D52_29405.
- Methylselenic acid => Methaneselenol. 2 NADPH + 2 H+ + Methylselenic acid <=> 2 NADP+ + 2 H2O + Methaneselenol (R09372, EC 1.8.1.9). Catalysed by thioredoxin reductase (NADPH): trxB, D7D52_29405.
